# Protein biosynthesis > ribosome biogenesis > small ribosomal subunit (SSU) > SSU processome > pre-40S ribosomal subunit nuclear assembly > UtpB module > assembly factor (UTP12)

Organism: Arabidopsis thaliana
Source: MapMan bin assignment (MapMan store resource 532)

Genes assigned to this bin (1):
- AT3G21540 (transducin family protein / WD-40 repeat family protein)

Identifier: 17.1.3.2.1.3.3
Parent bin: Protein biosynthesis > ribosome biogenesis > small ribosomal subunit (SSU) > SSU processome > pre-40S ribosomal subunit nuclear assembly > UtpB module
